UMP biosynthesis via de novo pathway in Colletotrichum tofieldiae

Class: Pyrimidine metabolism. Proteins placed by automatic annotation (unreviewed entries).

Sub-pathway: (S)-dihydroorotate from bicarbonate
Step 2 of 3: aspartate carbamoyltransferase (EC 2.1.3.2); carbamoyl-phosphate synthase (glutamine-hydrolyzing) (EC 6.3.5.5); carbamoyl-phosphate synthase (ammonia) (EC 6.3.4.16); glutaminase (EC 3.5.1.2). Genes: CT0861_07723 (A0A161VRI8)
  carbamoyl phosphate + L-aspartate = N-carbamoyl-L-aspartate + phosphate + H(+) [RHEA:20013]
  hydrogencarbonate + L-glutamine + 2 ATP + H2O = carbamoyl phosphate + L-glutamate + 2 ADP + phosphate + 2 H(+) [RHEA:18633]
  hydrogencarbonate + NH4(+) + 2 ATP = carbamoyl phosphate + 2 ADP + phosphate + 2 H(+) [RHEA:18029]
  L-glutamine + H2O = L-glutamate + NH4(+) [RHEA:15889]

Sub-pathway: UMP from orotate
Step 1 of 2: orotate phosphoribosyltransferase (EC 2.4.2.10). Genes: CT0861_06678 (A0A166PHC3)
  orotidine 5'-phosphate + diphosphate = orotate + 5-phospho-alpha-D-ribose 1-diphosphate [RHEA:10380]

Not placed at a step:
Member: dihydroorotate oxidase (fumarate) (EC 1.3.98.1). Genes: CT0861_05133 (A0A166XUY1)
  (S)-dihydroorotate + fumarate = orotate + succinate [RHEA:30059]
Other members. Genes: CT0861_10434 (A0A166NHA0), CT0861_02871 (A0A166X212)
